# Carbohydrate metabolism > nucleotide sugar biosynthesis > GDP-L-fucose biosynthesis > de novo biosynthesis > GDP-D-mannose 4,6-dehydratase (MUR1)

Organism: Oryza alta
Source: MapMan bin assignment (PLAZA 5.0)

Genes assigned to this bin (8):
- GWHGAZTO035340
- GWHGAZTO078156
- GWHGAZTO036834
- GWHGAZTO085721
- GWHGAZTO070625
- GWHGAZTO003270
- GWHGAZTO018281
- GWHGAZTO052898

Identifier: 3.13.2.1.1
Parent bin: Carbohydrate metabolism > nucleotide sugar biosynthesis > GDP-L-fucose biosynthesis > de novo biosynthesis
